Glycine, serine and threonine metabolism - Aromatoleum aromaticum
KEGG pathway eba00260
Organism: Aromatoleum aromaticum (Prokaryotes > Bacteria > Betaproteobacteria > Aromatoleum)
Derived from the reference map by orthology, which does not show that the pathway is active here.
Class: Metabolism > Amino acid metabolism

Threonine biosynthesis, aspartate => homoserine => threonine (module M00018, complete in this genome)
1) L-Aspartate => 4-Phospho-L-aspartate. ATP + L-Aspartate <=> ADP + 4-Phospho-L-aspartate (R00480, EC 2.7.2.4). Catalysed by aspartate kinase: lysC (ebA637).
2) 4-Phospho-L-aspartate => L-Aspartate 4-semialdehyde. L-Aspartate 4-semialdehyde + Orthophosphate + NADP+ <=> 4-Phospho-L-aspartate + NADPH + H+ (R02291, EC 1.2.1.11). Catalysed by aspartate-semialdehyde dehydrogenase: asd (ebA4761).
3) L-Aspartate 4-semialdehyde <=> L-Homoserine. L-Homoserine + NAD+ <=> L-Aspartate 4-semialdehyde + NADH + H+ (R01773, EC 1.1.1.3). Catalysed by homoserine dehydrogenase: thrA (ebA4952). Alternatively: L-Homoserine + NADP+ <=> L-Aspartate 4-semialdehyde + NADPH + H+ (R01775, EC 1.1.1.3). Catalysed by homoserine dehydrogenase: thrA.
4) L-Homoserine => O-Phospho-L-homoserine. ATP + L-Homoserine <=> ADP + O-Phospho-L-homoserine (R01771, EC 2.7.1.39). Catalysed by phosphoserine / homoserine phosphotransferase: thrH (ebA3466); homoserine kinase type II: thrB (ebA3979).
5) O-Phospho-L-homoserine => L-Threonine. O-Phospho-L-homoserine + H2O <=> L-Threonine + Orthophosphate (R01466, EC 4.2.3.1). Catalysed by threonine synthase: thrC (ebA4955).

Serine biosynthesis, glycerate-3P => serine (module M00020, complete in this genome)
1) 3-Phospho-D-glycerate <=> 3-Phosphonooxypyruvate. 3-Phospho-D-glycerate + NAD+ <=> 3-Phosphonooxypyruvate + NADH + H+ (R01513, EC 1.1.1.95). Catalysed by D-3-phosphoglycerate dehydrogenase / 2-oxoglutarate reductase: serA (ebA6869).
2) 3-Phosphonooxypyruvate <=> O-Phospho-L-serine. O-Phospho-L-serine + 2-Oxoglutarate <=> 3-Phosphonooxypyruvate + L-Glutamate (R04173, EC 2.6.1.52). Catalysed by phosphoserine aminotransferase: serC (ebA907).
3) O-Phospho-L-serine => L-Serine. O-Phospho-L-serine + H2O <=> L-Serine + Orthophosphate (R00582, EC 3.1.3.3). Catalysed by phosphoserine phosphatase: serB (ebA6034); phosphoserine / homoserine phosphotransferase: thrH.

Glycine cleavage system (module M00621, complete in this genome)
1) Glycine + Lipoylprotein <=> [Protein]-S8-aminomethyldihydrolipoyllysine + CO2 (R03425, EC 1.4.4.2). Catalysed by glycine cleavage system P protein (glycine dehydrogenase): gcvP1 (ebA6124).
2) [Protein]-S8-aminomethyldihydrolipoyllysine + Tetrahydrofolate <=> Dihydrolipoylprotein + 5,10-Methylenetetrahydrofolate + Ammonia (R04125, EC 2.1.2.10). Catalysed by glycine cleavage system T protein (aminomethyltransferase): gcvT (ebA6126).
3) Dihydrolipoylprotein => Lipoylprotein. Dihydrolipoylprotein + NAD+ <=> Lipoylprotein + NADH + H+ (R03815, EC 1.8.1.4). Catalysed by dihydrolipoyl dehydrogenase: lpd (ebA136), ldp (ebA6683).
4) From the substrate of step 2: Glycine + Tetrahydrofolate => Ammonia + 5,10-Methylenetetrahydrofolate. Glycine + Tetrahydrofolate + NAD+ <=> 5,10-Methylenetetrahydrofolate + Ammonia + CO2 + NADH + H+ (R01221, EC 1.4.1.27). Catalysed by glycine cleavage system P protein (glycine dehydrogenase): gcvP1; dihydrolipoyl dehydrogenase: lpd, ldp; glycine cleavage system T protein (aminomethyltransferase): gcvT; glycine cleavage system H protein: gcvH (ebB217).

Further reactions
- Glycine <=> L-Serine. 5,10-Methylenetetrahydrofolate + Glycine + H2O <=> Tetrahydrofolate + L-Serine (R00945, EC 2.1.2.1). Catalysed by glycine hydroxymethyltransferase: glyA (ebA1042).
- L-Serine => Pyruvate. L-Serine <=> Pyruvate + Ammonia (R00220, EC 4.3.1.19). Catalysed by threonine dehydratase: ebA3389, ilvA (ebA3463).
- L-Threonine => 2-Oxobutanoate. L-Threonine <=> 2-Oxobutanoate + Ammonia (R00996, EC 4.3.1.19). Catalysed by threonine dehydratase: ebA3389, ilvA.
- L-Serine => Phosphatidylserine. CDP-diacylglycerol + L-Serine <=> CMP + Phosphatidylserine (R01800, EC 2.7.8.8). Catalysed by CDP-diacylglycerol---serine O-phosphatidyltransferase: pssA (ebA7137).
- L-Serine => L-Tryptophan. L-Serine + Indoleglycerol phosphate <=> L-Tryptophan + D-Glyceraldehyde 3-phosphate + H2O (R02722, EC 4.2.1.20). Catalysed by tryptophan synthase alpha chain: trpA (ebA4776); tryptophan synthase beta chain: trpB (ebA4775), ebA4109.
- D-Glycerate => 2-Phospho-D-glycerate. D-Glycerate + ATP <=> 2-Phospho-D-glycerate + ADP (R08572, EC 2.7.1.165). Catalysed by glycerate 2-kinase: hfr (ebA4615).
- 2-Phospho-D-glycerate <=> 3-Phospho-D-glycerate (R01518, EC 5.4.2.11). Catalysed by 2,3-bisphosphoglycerate-dependent phosphoglycerate mutase: gpmA (ebA1052); 2,3-bisphosphoglycerate-dependent phosphoglycerate mutase: gpmB (ebA1038).

Modules complete in this genome
- Serine biosynthesis, glycerate-3P => serine (M00020)
- Threonine biosynthesis, aspartate => homoserine => threonine (M00018)
- Glycine cleavage system (M00621)
